Pathway: Glyoxylate and dicarboxylate metabolism - Athene cunicularia (burrowing owl)
KEGG pathway acun00630
Organism: Athene cunicularia (burrowing owl) (Eukaryotes > Animals > Birds > Strigiformes)
Derived from the reference map by orthology, which does not show that the pathway is active here.
Only part of this genome's gene assignments is listed here.
Class: Metabolism > Carbohydrate metabolism

[Propanoyl-CoA metabolism, propanoyl-CoA => succinyl-CoA (module M00741, complete in this genome)]
(1) Propanoyl-CoA => (S)-Methylmalonyl-CoA. ATP + Propanoyl-CoA + HCO3- <=> ADP + Orthophosphate + (S)-Methylmalonyl-CoA (R01859, EC 6.4.1.3). Catalysed by propionyl-CoA carboxylase alpha subunit: PCCA (113477051); propionyl-CoA carboxylase beta subunit: PCCB (113483668).
(2) (S)-Methylmalonyl-CoA => (R)-Methylmalonyl-CoA. (R)-Methylmalonyl-CoA <=> (S)-Methylmalonyl-CoA (R02765, EC 5.1.99.1). Catalysed by methylmalonyl-CoA/ethylmalonyl-CoA epimerase: MCEE (113483947).
(3) (R)-Methylmalonyl-CoA <=> Succinyl-CoA (R00833, EC 5.4.99.2). Catalysed by methylmalonyl-CoA mutase: MMUT (113478471).

[Photorespiration (module M00532, partly present)]
(1) D-Ribulose 1,5-bisphosphate => 2-Phosphoglycolate + 3-Phospho-D-glycerate. Reaction R03140.
(2) 2-Phosphoglycolate => Glycolate. Reaction R01334.
(3) Glycolate + Oxygen <=> Glyoxylate + Hydrogen peroxide (R00475, EC 1.1.3.15). Catalysed by (S)-2-hydroxy-acid oxidase: HAO1 (113478244), HAO2 (113485895).
(4) Hydrogen peroxide => Oxygen. 2 Hydrogen peroxide <=> Oxygen + 2 H2O (R00009, EC 1.11.1.6). Catalysed by catalase: CAT (113481290).
(5) From the product of step 3: Glyoxylate + L-Glutamate => 2-Oxoglutarate + Glycine. Glycine + 2-Oxoglutarate <=> Glyoxylate + L-Glutamate (R00372, EC 2.6.1.44). Catalysed by alanine-glyoxylate transaminase / (R)-3-amino-2-methylpropionate-pyruvate transaminase: AGXT2 (113489545); alanine-glyoxylate transaminase / serine-glyoxylate transaminase / serine-pyruvate transaminase: AGXT (113483707).
Alternative to step 5: Glyoxylate => Glycine. L-Alanine + Glyoxylate <=> Pyruvate + Glycine (R00369, EC 2.6.1.44). Catalysed by alanine-glyoxylate transaminase / (R)-3-amino-2-methylpropionate-pyruvate transaminase: AGXT2; alanine-glyoxylate transaminase / serine-glyoxylate transaminase / serine-pyruvate transaminase: AGXT.
(6) Glycine => L-Serine. 5,10-Methylenetetrahydrofolate + Glycine + H2O <=> Tetrahydrofolate + L-Serine (R00945, EC 2.1.2.1). Catalysed by glycine hydroxymethyltransferase: SHMT1 (113485552), 113490521.
(7) L-Serine + Glyoxylate <=> Hydroxypyruvate + Glycine (R00588, EC 2.6.1.45). Catalysed by alanine-glyoxylate transaminase / serine-glyoxylate transaminase / serine-pyruvate transaminase: AGXT.
(8) Hydroxypyruvate => D-Glycerate. D-Glycerate + NAD+ <=> Hydroxypyruvate + NADH + H+ (R01388, EC 1.1.1.81). Catalysed by glyoxylate/hydroxypyruvate reductase: GRHPR (113490425). Alternatively: D-Glycerate + NADP+ <=> Hydroxypyruvate + NADPH + H+ (R01392, EC 1.1.1.79, 1.1.1.81). Catalysed by glyoxylate/hydroxypyruvate reductase: GRHPR.
(9) D-Glycerate => 3-Phospho-D-glycerate. Reaction R01514.
(10) From the product of step 7: Glycine => Ammonia. Glycine + Tetrahydrofolate + NAD+ <=> 5,10-Methylenetetrahydrofolate + Ammonia + CO2 + NADH + H+ (R01221, EC 1.4.1.27). Catalysed by glycine cleavage system P protein (glycine dehydrogenase): GLDC (113490365); dihydrolipoyl dehydrogenase: DLD (113491435); glycine cleavage system T protein (aminomethyltransferase): AMT (113484803); glycine cleavage system H protein: GCSH (113484514).

[Further reactions]
Acetyl-CoA => Acetoacetyl-CoA. 2 Acetyl-CoA <=> CoA + Acetoacetyl-CoA (R00238, EC 2.3.1.9). Catalysed by acetyl-CoA C-acetyltransferase: ACAT2 (113478123), ACAT1 (113491466).
(2S)-Ethylmalonyl-CoA <=> (2R)-Ethylmalonyl-CoA (R09979, EC 5.1.99.1). Catalysed by methylmalonyl-CoA/ethylmalonyl-CoA epimerase: MCEE.
Citrate <=> cis-Aconitate. Citrate <=> cis-Aconitate + H2O (R01325, EC 4.2.1.3). Catalysed by aconitate hydratase: ACO2 (113489695), ACO1 (113490266).
cis-Aconitate <=> Isocitrate. Isocitrate <=> cis-Aconitate + H2O (R01900, EC 4.2.1.3). Catalysed by aconitate hydratase: ACO2, ACO1.
(S)-Malate <=> Oxaloacetate. (S)-Malate + NAD+ <=> Oxaloacetate + NADH + H+ (R00342, EC 1.1.1.37). Catalysed by malate dehydrogenase: MDH1 (113477723); malate dehydrogenase: MDH2 (113487190).
Glycolate <=> Glyoxylate. Glycolate + NADP+ <=> Glyoxylate + NADPH + H+ (R00465, EC 1.1.1.79). Catalysed by glyoxylate/hydroxypyruvate reductase: GRHPR.
L-Glutamate => L-Glutamine. ATP + L-Glutamate + Ammonia <=> ADP + Orthophosphate + L-Glutamine (R00253, EC 6.3.1.2). Catalysed by glutamine synthetase: GLUL (113482620), 113486644.
Hydroxypyruvate <=> 2-Hydroxy-3-oxopropanoate (R01394, EC 5.3.1.22). Catalysed by hydroxypyruvate isomerase: HYI (113482833).
D-Glycerate => 2-Phospho-D-glycerate. D-Glycerate + ATP <=> 2-Phospho-D-glycerate + ADP (R08572, EC 2.7.1.165). Catalysed by glycerate 2-kinase: GLYCTK (113484686).
Acetate => Acetyl-CoA. ATP + Acetate + CoA <=> AMP + Diphosphate + Acetyl-CoA (R00235, EC 6.2.1.1). Catalysed by acetyl-CoA synthetase: ACSS1 (113477618), 113480757, ACSS2 (113487518).
4-Hydroxy-2-oxoglutarate <=> Pyruvate + Glyoxylate (R00470, EC 4.1.3.16). Catalysed by 4-hydroxy-2-oxoglutarate aldolase: HOGA1 (113481407).

[Modules complete in this genome]
Propanoyl-CoA metabolism, propanoyl-CoA => succinyl-CoA (M00741)
Glycine cleavage system (M00621)
